Organism: Lotus japonicus
Source: MapMan bin assignment (PLAZA 5.0)

Genes assigned to this bin (2):
- Lj5g0003384
- Lj1g0015866

MapMan bin: Chromatin organisation > post-translational histone modification > histone deacetylation > HD1 histone deacetylase family > class-I histone deacetylase activities > SNL-HDA19 histone deacetylase complex > associated component SAP30
Identifier: 12.3.2.1.1.2.4
Parent bin: Chromatin organisation > post-translational histone modification > histone deacetylation > HD1 histone deacetylase family > class-I histone deacetylase activities > SNL-HDA19 histone deacetylase complex
